Pathway: Phenylalanine metabolism - Oreochromis niloticus (Nile tilapia)
KEGG pathway onl00360
Organism: Oreochromis niloticus (Nile tilapia) (Eukaryotes > Animals > Fishes > other Teleostei)
The steps and any description are KEGG's general ones. This genome's genes are matched to them by orthology.
Class: Metabolism > Amino acid metabolism

[Reactions]
- Phenylpyruvate <=> L-Phenylalanine. L-Phenylalanine + 2-Oxoglutarate <=> Phenylpyruvate + L-Glutamate (R00694, EC 2.6.1.1, 2.6.1.5). Catalysed by tyrosine aminotransferase: tat (100703949); aspartate aminotransferase, cytoplasmic: 100691210, got1 (100691284), got1l1 (100703097); aspartate aminotransferase, mitochondrial: got2 (100706906).
- Phenylpyruvate => 2-Hydroxyphenylacetate. Phenylpyruvate + Oxygen <=> 2-Hydroxyphenylacetate + CO2 (R01372, EC 1.13.11.27). Catalysed by 4-hydroxyphenylpyruvate dioxygenase: hpdb (100693609), hpda (100698438).
- Phenylacetaldehyde <=> Phenylacetic acid. Phenylacetaldehyde + NAD+ + H2O <=> Phenylacetic acid + NADH + H+ (R02536, EC 1.2.1.5). Catalysed by aldehyde dehydrogenase (NAD(P)+): aldh3b1 (100700559), aldh3b4 (100709454).
- Phenylacetaldehyde <=> Phenylacetic acid. Phenylacetaldehyde + NADP+ + H2O <=> Phenylacetic acid + NADPH + H+ (R02537, EC 1.2.1.5). Catalysed by aldehyde dehydrogenase (NAD(P)+): aldh3b1, aldh3b4.
- Phenylpyruvate <=> 2-Hydroxy-3-phenylpropenoate (R01378, EC 5.3.2.1). Catalysed by phenylpyruvate tautomerase: mif (100705586).
- L-Phenylalanine => Phenylpyruvate. L-Phenylalanine + H2O + Oxygen <=> Phenylpyruvate + Ammonia + Hydrogen peroxide (R00689, EC 1.4.3.2). Catalysed by L-amino-acid oxidase: 100695605, il4i1 (100697201), 100703044, 100703315, 100707943.
- L-Phenylalanine => Phenethylamine. L-Phenylalanine <=> Phenethylamine + CO2 (R00699, EC 4.1.1.28). Catalysed by aromatic-L-amino-acid/L-tryptophan decarboxylase: ddc (100703971).
- Phenethylamine <=> Phenylacetaldehyde. Phenethylamine + Oxygen + H2O <=> Phenylacetaldehyde + Ammonia + Hydrogen peroxide (R02613, EC 1.4.3.21, 1.4.3.4). Catalysed by monoamine oxidase: si:ch211-127i16.2 (100706625), 100711847, 102077099, 109197600; primary-amine oxidase: aoc2 (100705916).
- L-Phenylalanine => L-Tyrosine. Tetrahydrobiopterin + L-Phenylalanine + Oxygen <=> Dihydrobiopterin + L-Tyrosine + H2O (R01795, EC 1.14.16.1). Catalysed by phenylalanine-4-hydroxylase: pah (100534573).

[Compounds on the reference map, across all species]
Pyruvate; Acetyl-CoA; Succinate; L-Phenylalanine; L-Tyrosine; Acetaldehyde; Succinyl-CoA; Fumarate; Phenylpyruvate; trans-Cinnamate; Benzoyl-CoA; Phenylacetyl-CoA; 2-Hydroxy-2,4-pentadienoate; Phenylacetaldehyde; 4-Hydroxyphenylacetate; 3-(2-Hydroxyphenyl)propanoate; trans-2-Hydroxycinnamate; alpha-Oxo-benzeneacetic acid; 3-Oxoadipyl-CoA; D-Phenylalanine; 2-Phenylacetamide; 2-Hydroxy-3-phenylpropenoate; N-Acetyl-L-phenylalanine; 4-Hydroxy-2-oxopentanoate; 3-(2,3-Dihydroxyphenyl)propanoate; Phenylacetylglutamine; 2-Hydroxy-6-oxonona-2,4-diene-1,9-dioate; Phenethylamine; 3-Hydroxyphenylacetate; Phenylacetylglycine; Phenyllactate; Phenylpropanoate; 2-Hydroxyphenylacetate; Phenylethyl alcohol; 2,6-Dihydroxyphenylacetate; Phenylacetic acid; 3-(3-Hydroxyphenyl)propanoic acid; cis-3-(Carboxy-ethyl)-3,5-cyclo-hexadiene-1,2-diol; trans-3-Hydroxycinnamate; cis-3-(3-Carboxyethenyl)-3,5-cyclohexadiene-1,2-diol; trans-2,3-Dihydroxycinnamate; 2-Hydroxy-6-ketononatrienedioate; 5-Carboxy-2-pentenoyl-CoA; (3S)-3-Hydroxyadipyl-CoA; Phenylglyoxylyl-CoA; 3-Oxo-5,6-dehydrosuberyl-CoA; 3-Oxo-5,6-dehydrosuberyl-CoA semialdehyde; 2-Oxepin-2(3H)-ylideneacetyl-CoA; 2-(1,2-Epoxy-1,2-dihydrophenyl)acetyl-CoA; Polyporic acid; Ascocorynin

[Related pathways]
- Glycolysis / Gluconeogenesis; Citrate cycle (TCA cycle); Tyrosine metabolism; Phenylalanine, tyrosine and tryptophan biosynthesis
